Organism: Agromyces agglutinans. Proteins placed by automatic annotation (unreviewed entries).

Sub-pathway: FAD from FMN
Step 1 of 1: FAD synthase (EC 2.7.7.2); riboflavin kinase (EC 2.7.1.26). Genes: GE115_16330 (A0A6I2F7G1)
  FMN + ATP + H(+) = FAD + diphosphate [RHEA:17237]
  riboflavin + ATP = FMN + ADP + H(+) [RHEA:14357]

Pathway: FAD biosynthesis (cofactor biosynthesis) in Agromyces agglutinans.
